Organism: Kluyvera cryocrescens. Proteins placed by automatic annotation (unreviewed entries).

Sub-pathway: GDP-alpha-D-mannose from alpha-D-mannose 1-phosphate (GTP route)
Step 1 of 1: mannose-1-phosphate guanylyltransferase (EC 2.7.7.13). Genes: manC1_5 (NCTC12993_05453, A0A485BU54)
  alpha-D-mannose 1-phosphate + GTP + H(+) = GDP-alpha-D-mannose + diphosphate [RHEA:15229]

Pathway: GDP-alpha-D-mannose biosynthesis (nucleotide-sugar biosynthesis) in Kluyvera cryocrescens.
